Organism: Arabidopsis thaliana
Source: MapMan bin assignment (Mercator4 X4, Ensembl Plants 39)

Genes assigned to this bin (3):
- AT3G55170 (Ribosomal L29 family protein)
- AT5G02610 (Ribosomal L29 family protein)
- AT3G09500 (Ribosomal L29 family protein)

MapMan bin: Protein biosynthesis > cytosolic ribosome > large subunit (LSU) > LSU proteome component > RPL35 component
Identifier: 17.1.1.1.35
Parent bin: Protein biosynthesis > cytosolic ribosome > large subunit (LSU) > LSU proteome component
